# Neuroactive ligand-receptor interaction - Indicator indicator (greater honeyguide)
KEGG pathway iin04080
Organism: Indicator indicator (greater honeyguide) (Eukaryotes > Animals > Birds > other Telluraves)
Genes are placed on KEGG's reference pathway by orthology. The organism may not use every step.
Only part of this genome's gene assignments is listed here.
Class: Environmental Information Processing > Signaling molecules and interaction

[Interactions and regulation (reference wiring, genes placed by orthology)]
Acetylcholine activates CHRM2/CHRM3/CHRM5.
L-Adrenaline/L-Noradrenaline activates ADRA1A group (ADRA1A, ADRA1B, ADRA1D, ADRA2A, ADRA2B, ADRA2C, ADRB1).
Dopamine activates DRD1 group (DRD1, DRD2, DRD3, DRD4, DRD5, 128968062 [DRD5]).
POMC activates MC2R/MC4R.
F2 activates F2RL2/F2RL3.
128974892 [AVP] activates AVPR1A/AVPR1B.
Anandamide/2-Arachidonoylglycerol activates CNR1.
2-Acetyl-1-alkyl-sn-glycero-3-phosphocholine activates PTAFR.
CRH activates CRHR2.
LYPD6 activates CHRNA1 group (CHRNA1, CHRNA2, CHRNA3, CHRNA4, CHRNA5, CHRNA6, CHRNB2, CHRNB3, CHRNB4, CHRND, CHRNG).
N-Acetylaspartylglutamate activates GRIN2A/GRIN2C/GRIN3B.
4-Aminobutanoate activates GABRA5 group (GABRA5, GABRA4, GABRA2, GABRA3, GABRA1, GABRA6, GABRB3, GABRB2, GABRD, GABRG1, GABRG2, GABRG3, GABRP, 128967879 [GABRP], 128972454 [GABRQ]).
Acetylcholine activates CHRNA1 group.
Serotonin activates HTR1F group (HTR1F, HTR1D, HTR1A, HTR1B, HTR1E, HTR2B, HTR2A, HTR2C, HTR5A, HTR6, HTR7, 128967276 [HTR5], 128974869 [HTR7]).
Histamine activates HRH1 group (HRH1, HRH2, HRH3, 128974718 [HRH2]).
ATP/UTP/ADP activates P2RX3/P2RX4/P2RX5.
L-Glutamate activates GRIA1 group (GRIA1, GRIA2, GRIA3, GRIA4, GRIK1, GRIK2, GRIK3, GRIK4, GRID2, GRIN2A, GRIN2C, GRIN3B).
L-Aspartate activates GRIA1 group.
L-Cysteate activates GRIA1 group.
L-Homocysteic acid activates GRIA1 group.
NPY activates NPY1R/NPY5R.
CGA activates FSHR.
CGA activates LHCGR.
Melatonin activates MTNR1A/GPR50/MTNR1B.
1-Acyl-sn-glycerol 3-phosphate activates LPAR4/LPAR1.
Glycine activates GLRA1/GLRA2/GLRA3.
beta-Alanine activates GLRA1/GLRA2/GLRA3.
Taurine activates GLRA1/GLRA2/GLRA3.
N-Arachidonyldopamine activates TRPV1.
NMB activates NMBR/GRPR.
Bombesin activates NMBR/GRPR.
POMC activates OPRD1/OPRK1/OPRM1.
Morphine activates OPRD1/OPRK1/OPRM1.
Endomorphin-1/Endomorphin-2 activates OPRD1/OPRK1/OPRM1.
Prostaglandin D2 activates PTGDR.
Prostaglandin E2 activates PTGER2/PTGER3/PTGER4.
Sphingosine 1-phosphate/Sphinganine 1-phosphate activates S1PR1/S1PR4.
N-Oleoyldopamine activates TRPV1.
Anandamide activates TRPV1.
Palmitoylethanolamide activates TRPV1.
CCK activates CCKAR.
SST activates SSTR2 group (SSTR2, SSTR3, SSTR4, SSTR5).
Prostaglandin F2alpha activates PTGFR.
Thromboxane A2 activates TBXA2R.
L-Glutamate/L-Aspartate/L-Cysteate activates GRM2 group (GRM2, GRM3, GRM4, GRM5, GRM7).
Cortisol activates NR3C1.
Triiodothyronine/Thyroxine activates THRB.
EDN1 activates EDNRA.
Adenosine activates ADORA2A/ADORA2B.
ATP/UTP/ADP activates P2RY1 group (P2RY1, P2RY4, LPAR6, LPAR4, 128972601 [P2RY10]).
Leukotriene C4/Leukotriene D4/Leukotriene E4 activates CYSLTR1/CYSLTR2.
4-Aminobutanoate activates GPR156.
PRL/128981220 [PRL] activates PRLR.
Progesterone activates PGRMC1/PGRMC2.
Progesterone activates PGRMC1/PGRMC2.

[Genes]
F2 (128981514): coagulation factor II (thrombin) [K01313; EC 3.4.21.5]
BDKRB2 (128981827): bradykinin receptor B2 [K03916]
CHRM2 (128971323): muscarinic acetylcholine receptor M2 [K04130]
CHRM3 (128978703): muscarinic acetylcholine receptor M3 [K04131]
CHRM5 (128981581): muscarinic acetylcholine receptor M5 [K04133]
ADRA1A (128978676): adrenergic receptor alpha-1A [K04135]
ADRA1B (128972970): adrenergic receptor alpha-1B [K04136]
ADRA1D (128974705): adrenergic receptor alpha-1D [K04137]
ADRA2A (128968115): adrenergic receptor alpha-2A [K04138]
ADRA2B (128980141): adrenergic receptor alpha-2B [K04139]
ADRA2C (128974857): adrenergic receptor alpha-2C [K04140]
ADRB1 (128967825): adrenergic receptor beta-1 [K04141]
DRD1 (128972979): dopamine receptor D1 [K04144]
DRD2 (128977922): dopamine receptor D2 [K04145]
DRD3 (128968732): dopamine receptor D3 [K04146]
DRD4 (128974036): dopamine receptor D4 [K04147]
HRH1 (128971784): histamine receptor H1 [K04149]
HRH2 (128973050): histamine receptor H2 [K04150]
128974718: histamine receptor H2 [K04150]
HRH3 (128975135): histamine receptor H3 [K04151]
HTR1F (128970532): 5-hydroxytryptamine receptor 1 [K04153]
HTR1D (128977721): 5-hydroxytryptamine receptor 1 [K04153]
HTR1A (128979657): 5-hydroxytryptamine receptor 1 [K04153]
HTR1B (128979674): 5-hydroxytryptamine receptor 1 [K04153]
HTR1E (128980513): 5-hydroxytryptamine receptor 1 [K04153]
HTR2B (128970895): 5-hydroxytryptamine receptor 2 [K04157]
HTR2A (128971328): 5-hydroxytryptamine receptor 2 [K04157]
HTR2C (128972615): 5-hydroxytryptamine receptor 2 [K04157]
128967276: 5-hydroxytryptamine receptor 5 [K04161]
HTR5A (128973782): 5-hydroxytryptamine receptor 5 [K04161]
HTR6 (128977531): 5-hydroxytryptamine receptor 6 [K04162]
HTR7 (128968146): 5-hydroxytryptamine receptor 7 [K04163]
128974869: 5-hydroxytryptamine receptor 7 [K04163]
AGTR1 (128970823): angiotensin II receptor type 1 [K04166]
NMBR (128980180): neuromedin B receptor [K04168]
GRPR (128974929): gastrin-releasing peptide receptor [K04169]
APLNR (128973882): apelin receptor [K04174]
CCKAR (128968620): cholecystokinin A receptor [K04194]
EDNRA (128975421): endothelin receptor type A [K04197]
MC2R (128967584): melanocortin 2 receptor [K04200]
MC4R (128967511): melanocortin 4 receptor [K04202]
NPY1R (128968630): neuropeptide Y receptor type 1 [K04204]
NPY5R (128968689): neuropeptide Y receptor type 5 [K04207]
NTSR1 (128975268): neurotensin receptor 1 [K04211]
OPRD1 (128977624): delta-type opioid receptor [K04213]
OPRK1 (128977143): kappa-type opioid receptor [K04214]
OPRM1 (128980688): mu-type opioid receptor [K04215]
SSTR2 (128976572): somatostatin receptor 2 [K04218]
SSTR3 (128971305): somatostatin receptor 3 [K04219]
SSTR4 (128968971): somatostatin receptor 4 [K04220]
SSTR5 (128974487): somatostatin receptor 5 [K04221]
128978695: tachykinin receptor 1 [K04222]
AVPR1A (128981063): arginine vasopressin receptor 1A [K04226]
AVPR1B (128978129): arginine vasopressin receptor 1B [K04227]
OXTR (128971777): oxytocin receptor [K04229]
F2RL2 (128979778): coagulation factor II (thrombin) receptor-like 2 [K04235]
F2RL3 (128978413): coagulation factor II (thrombin) receptor-like 3 [K04236]
HCRTR2 (128969038): hypocretin (orexin) receptor 2 [K04239]
FSHR (128977675): follicle stimulating hormone receptor [K04247]
LHCGR (128977353): lutropin-choriogonadotropic hormone receptor [K04248]
PTGER2 (128981747): prostaglandin E receptor 2 [K04259]
PTGER3 (128969607): prostaglandin E receptor 3 [K04260]
PTGER4 (128979729): prostaglandin E receptor 4 [K04261]
PTGFR (128969609): prostaglandin F receptor [K04262]
TBXA2R (128978396): thromboxane A2 receptor [K04264]
ADORA2A (128975698): adenosine receptor A2a [K04266]
ADORA2B (128976939): adenosine receptor A2b [K04267]
P2RY1 (128970658): P2Y purinoceptor 1 [K04270]
P2RY4 (128972727): P2Y purinoceptor 4 [K04271]
LPAR6 (128973504): lysophosphatidic acid receptor 6 [K04273]
128972601: P2Y purinoceptor 10 [K04274]
LPAR4 (128972603): lysophosphatidic acid receptor 4 [K04275]
CNR1 (128980645): cannabinoid receptor 1 [K04277]
PTAFR (128977762): platelet-activating factor receptor [K04279]
TRHR (128970190): thyrotropin-releasing hormone receptor [K04282]
128975239: thyrotropin-releasing hormone receptor [K04282]
GHSR (128970753): growth hormone secretagogue receptor [K04284]
MTNR1A (128968500): melatonin receptor type 1A [K04285]
GPR50 (128972523): melatonin receptor type 1A [K04285]
MTNR1B (128968066): melatonin receptor type 1B [K04286]
S1PR1 (128969709): sphingosine 1-phosphate receptor 1 [K04288]
LPAR1 (128979599): lysophosphatidic acid receptor 1 [K04289]
S1PR4 (128978401): sphingosine 1-phosphate receptor 4 [K04293]
RXFP1 (128968449): relaxin family peptide receptor 1 [K04306]
PRLHR (128967995): prolactin releasing hormone receptor [K04314]
128973964: prolactin releasing hormone receptor [K04314]
128976664: melanin-concentrating hormone receptor 1 [K04320]
CYSLTR1 (128972479): cysteinyl leukotriene receptor 1 [K04322]
CYSLTR2 (128968785): cysteinyl leukotriene receptor 2 [K04323]
PTGDR (128981666): prostaglandin D2 receptor [K04332]
CRHR2 (128973665): corticotropin releasing hormone receptor 2 [K04579]
GHRHR (128973765): growth hormone releasing hormone receptor [K04584]
PTH1R (128973728): parathyroid hormone receptor 1 [K04585]
128978472: parathyroid hormone receptor 1 [K04585]
SCTR (128966886): secretin receptor [K04588]
GRM5 (128980664): metabotropic glutamate receptor 5 [K04604]
GRM2 (128971580): metabotropic glutamate receptor 2 [K04605]
GRM3 (128980831): metabotropic glutamate receptor 3 [K04606]
GRM4 (128978188): metabotropic glutamate receptor 4 [K04607]
GRM7 (128971584): metabotropic glutamate receptor 7 [K04609]
GPR156 (128972300): gamma-aminobutyric acid type B receptor-like [K04617]
CHRNA1 (128967343): nicotinic acetylcholine receptor alpha-1 [K04803]
CHRNA2 (128969123): nicotinic acetylcholine receptor alpha-2 [K04804]
CHRNA3 (128972386): nicotinic acetylcholine receptor alpha-3 [K04805]
CHRNA4 (128975274): nicotinic acetylcholine receptor alpha-4 [K04806]
CHRNA5 (128972391): nicotinic acetylcholine receptor alpha-5 [K04807]
CHRNA6 (128979835): nicotinic acetylcholine receptor alpha-6 [K04808]
CHRNB2 (128978943): nicotinic acetylcholine receptor beta-2 [K04813]
CHRNB3 (128979846): nicotinic acetylcholine receptor beta-3 [K04814]
CHRNB4 (128972369): nicotinic acetylcholine receptor beta-4 [K04815]
CHRND (128970668): nicotinic acetylcholine receptor delta [K04816]
CHRNG (128970515): nicotinic acetylcholine receptor gamma [K04818]
GHR (128979869): growth hormone receptor [K05080]
PRLR (128979155): prolactin receptor [K05081]
GABRA5 (128967582): gamma-aminobutyric acid receptor subunit alpha [K05175]
GABRA4 (128968698): gamma-aminobutyric acid receptor subunit alpha [K05175]
GABRA2 (128968706): gamma-aminobutyric acid receptor subunit alpha [K05175]
GABRA3 (128972707): gamma-aminobutyric acid receptor subunit alpha [K05175]
GABRA1 (128973170): gamma-aminobutyric acid receptor subunit alpha [K05175]
GABRA6 (128973171): gamma-aminobutyric acid receptor subunit alpha [K05175]
GABRB3 (128967559): gamma-aminobutyric acid receptor subunit beta [K05181]
GABRB2 (128972789): gamma-aminobutyric acid receptor subunit beta [K05181]
GABRD (128977383): gamma-aminobutyric acid receptor subunit delta [K05184]
GABRG1 (128968372): gamma-aminobutyric acid receptor subunit gamma [K05186]
GABRG2 (128973172): gamma-aminobutyric acid receptor subunit gamma [K05186]
GABRG3 (128980646): gamma-aminobutyric acid receptor subunit gamma [K05186]
128967879: gamma-aminobutyric acid receptor subunit pi [K05189]
GABRP (128972968): gamma-aminobutyric acid receptor subunit pi [K05189]
128972454: gamma-aminobutyric acid receptor subunit theta [K05192]
GLRA1 (128972904): glycine receptor alpha-1 [K05193]
GLRA2 (128974373): glycine receptor alpha-2 [K05194]
GLRA3 (128968477): glycine receptor alpha-3 [K05195]
GRIA1 (128972817): glutamate receptor 1 isoform X1 [K05197]
GRIA2 (128968371): glutamate receptor 2 [K05198]
GRIA3 (128972447): glutamate receptor 3 [K05199]
GRIA4 (128981710): glutamate receptor 4 [K05200]
GRIK1 (128970209): glutamate receptor, ionotropic kainate 1 [K05201]
GRIK2 (128975967): glutamate receptor, ionotropic kainate 2 [K05202]
GRIK3 (128977673): glutamate receptor, ionotropic kainate 3 [K05203]
GRIK4 (128977919): glutamate receptor, ionotropic kainate 4 [K05204]
GRID2 (128968442): glutamate receptor delta-2 subunit [K05207]
GRIN2A (128974346): glutamate receptor ionotropic, NMDA 2A [K05209]
GRIN2C (128976705): glutamate receptor ionotropic, NMDA 2C [K05211]
GRIN3B (128980021): glutamate receptor ionotropic, NMDA 3B [K05214]
P2RX3 (128973883): P2X purinoceptor 3 [K05217]
P2RX4 (128975858): P2X purinoceptor 4 [K05218]
P2RX5 (128977027): P2X purinoceptor 5 [K05219]
TRPV1 (128977024): transient receptor potential cation channel subfamily V member 1 [K05222]
NMB (128972385): neuromedin B [K05223]
CCK (128970053): cholecystokinin [K05226]
POMC (128969167): proopiomelanocortin [K05228]
NPY (128969989): neuropeptide Y [K05232]
SST (128970881): somatostatin [K05237]
128974892: arginine vasopressin [K05242]
GAL (128974088): galanin [K05244]
CRH (128977255): corticotropin-releasing hormone [K05256]
GCG (128967123): glucagon [K05259]
ADCYAP1 (128967667): pituitary adenylate cyclase-activating polypeptide [K05262]
VIP (128979518): vasoactive intestinal peptide [K05264]
PRL (128967456): prolactin [K05439]
128981220: prolactin [K05439]
NR3C1 (128973119): glucocorticoid receptor [K05771]
128968062: dopamine receptor D5 [K05840]
DRD5 (128974806): dopamine receptor D5 [K05840]
THRB (128969822): thyroid hormone receptor beta [K08362]
RXFP3 (128979313): relaxin family peptide receptor 3 [K08397]
CGA (128980657): glycoprotein hormones alpha chain [K08522]
EDN1 (128967625): endothelin-1 [K16366]
PGRMC1 (128972610): membrane-associated progesterone receptor component [K17278]
PGRMC2 (128975369): membrane-associated progesterone receptor component [K17278]
LYPD6 (128967226): Ly-6/uPAR domain-containing protein 6 [K25367]
